A KEGG organism pathway
Organism: Phyllopteryx taeniolatus (common seadragon) (Eukaryotes > Animals > Fishes > other Teleostei)
The steps and any description are KEGG's general ones. This genome's genes are matched to them by orthology.

Reactions
  2-Oxo-3-hydroxy-4-phosphobutanoate <=> O-Phospho-4-hydroxy-L-threonine. O-Phospho-4-hydroxy-L-threonine + 2-Oxoglutarate <=> 2-Oxo-3-hydroxy-4-phosphobutanoate + L-Glutamate (R05085, EC 2.6.1.52). Catalysed by phosphoserine aminotransferase: psat1 (133475075).
  Pyridoxine phosphate => Pyridoxal phosphate. Pyridoxine phosphate + Oxygen <=> Hydrogen peroxide + Pyridoxal phosphate (R00278, EC 1.4.3.5). Catalysed by pyridoxamine 5'-phosphate oxidase: pnpo (133469557).
  Pyridoxal => Pyridoxal phosphate. ATP + Pyridoxal <=> ADP + Pyridoxal phosphate (R00174, EC 2.7.1.35). Catalysed by pyridoxine kinase: pdxkb (133485531), 133486980.
  Pyridoxal phosphate => Pyridoxal. Pyridoxal phosphate + H2O <=> Pyridoxal + Orthophosphate (R00173, EC 3.1.3.74). Catalysed by pyridoxal phosphatase: pdxp (133475183); pyridoxal phosphate phosphatase PHOSPHO2: phospho2 (133473781).
  Pyridoxal => 4-Pyridoxate. Pyridoxal + Oxygen + H2O <=> 4-Pyridoxate + Hydrogen peroxide (R01709, EC 1.2.3.1). Catalysed by aldehyde oxidase: aox6 (133479062).
  Pyridoxine <=> Pyridoxal. Pyridoxine + Oxygen <=> Pyridoxal + Hydrogen peroxide (R01711, EC 1.4.3.5). Catalysed by pyridoxamine 5'-phosphate oxidase: pnpo.
  Pyridoxine => Pyridoxine phosphate. ATP + Pyridoxine <=> ADP + Pyridoxine phosphate (R01909, EC 2.7.1.35). Catalysed by pyridoxine kinase: pdxkb, 133486980.
  Pyridoxine phosphate => Pyridoxine. Pyridoxine + Orthophosphate <=> Pyridoxine phosphate + H2O (R01911, EC 3.1.3.74). Catalysed by pyridoxal phosphatase: pdxp; pyridoxal phosphate phosphatase PHOSPHO2: phospho2.
  Pyridoxamine phosphate => Pyridoxal phosphate. Pyridoxamine phosphate + H2O + Oxygen <=> Pyridoxal phosphate + Ammonia + Hydrogen peroxide (R00277, EC 1.4.3.5). Catalysed by pyridoxamine 5'-phosphate oxidase: pnpo.
  Pyridoxamine <=> Pyridoxal. Pyridoxamine + H2O + Oxygen <=> Pyridoxal + Ammonia + Hydrogen peroxide (R01710, EC 1.4.3.5). Catalysed by pyridoxamine 5'-phosphate oxidase: pnpo.
  Pyridoxamine => Pyridoxamine phosphate. ATP + Pyridoxamine <=> ADP + Pyridoxamine phosphate (R02493, EC 2.7.1.35). Catalysed by pyridoxine kinase: pdxkb, 133486980.
  Pyridoxamine phosphate => Pyridoxamine. Pyridoxamine + Orthophosphate <=> Pyridoxamine phosphate + H2O (R02494, EC 3.1.3.74). Catalysed by pyridoxal phosphatase: pdxp; pyridoxal phosphate phosphatase PHOSPHO2: phospho2.

The pathway described above: Vitamin B6 metabolism - Phyllopteryx taeniolatus (common seadragon)
KEGG pathway ptao00750
Class: Metabolism > Metabolism of cofactors and vitamins
